Clusters of the STRING functional association network
Organism: Rosa chinensis

Mostly uncharacterized, incl. Plant calmodulin-binding domain, and Toxin activity: A0A2P6P292, A0A2P6PJH5, A0A2P6PPC2, A0A2P6QAI6, A0A2P6QEN8, A0A2P6R2A0, A0A2P6R4B5, A0A2P6RGZ6, A0A2P6S438, A0A2P6SCP8, A0A2P6SF93, A0A2P6SGN4
Mixed, incl. Plant calmodulin-binding domain, and UDP-N-acetylglucosamine diphosphorylase activity: A0A2P6P292, A0A2P6PJH5, A0A2P6QEN8, A0A2P6S438, A0A2P6SCP8, A0A2P6SF93, A0A2P6SGN4
Mixed, incl. Toxin activity, and TPX2, C-terminal: A0A2P6PPC2, A0A2P6QAI6, A0A2P6R2A0, A0A2P6R4B5, A0A2P6RGZ6
Mixed, incl. Transcription factor SAC51-like, and Fantastic Four domain: A0A2P6P8M9, A0A2P6PA19, A0A2P6PH93, A0A2P6QX09, A0A2P6RAP9
Mixed, incl. Protein CHUP1-like, and Zinc finger, RING-type, eukaryotic: A0A2P6PE59, A0A2P6Q8F3, A0A2P6QSU9, A0A2P6RBA7, A0A2P6RIM2, A0A2P6SKX1
Calmodulin binding protein PICBP-like, and PWWP domain: A0A2P6PAK7, A0A2P6RAL7, A0A2P6S8G8, A0A2P6SJP4, A0A2P6SPY9
Mostly uncharacterized, incl. Myosin-binding protein, and WEB family: A0A2P6P2U5, A0A2P6P3T8, A0A2P6P3U9, A0A2P6P5W2, A0A2P6PAE3, A0A2P6PAQ2, A0A2P6PAR8, A0A2P6PAS6, A0A2P6PAT0, A0A2P6PBS1, A0A2P6PM91, A0A2P6PVU9, A0A2P6PWL8, A0A2P6PX99, A0A2P6PZD4, A0A2P6Q1L0, A0A2P6Q481, A0A2P6QDY8, A0A2P6QFE9, A0A2P6QGX9, A0A2P6QHY4, A0A2P6QKP6, A0A2P6QSJ3, A0A2P6QSP5, A0A2P6QTX7, A0A2P6QZW5, A0A2P6R398, A0A2P6R3V0, A0A2P6R9F1, A0A2P6RAC3, A0A2P6RGP0, A0A2P6RJP9, A0A2P6RK52, A0A2P6RL39, A0A2P6RLF3, A0A2P6RNZ4, A0A2P6RPZ5, A0A2P6RT37, A0A2P6RTG0, A0A2P6RXT9, A0A2P6S2A0, A0A2P6S2H8, A0A2P6S611, A0A2P6S7D0, A0A2P6S8C1, A0A2P6SB62, A0A2P6SC07, A0A2P6SI22, A0A2P6SNY6
Mostly uncharacterized, incl. Transcription factor bHLH95-like, basic helix-loop-helix domain, and DNA-binding domain: A0A2P6P3T8, A0A2P6P3U9, A0A2P6P5W2, A0A2P6PBS1, A0A2P6PM91, A0A2P6PVU9, A0A2P6PWL8, A0A2P6Q1L0, A0A2P6Q481, A0A2P6QGX9, A0A2P6QHY4, A0A2P6QKP6, A0A2P6QSJ3, A0A2P6QTX7, A0A2P6QZW5, A0A2P6R3V0, A0A2P6RAC3, A0A2P6RJP9, A0A2P6RK52, A0A2P6RLF3, A0A2P6RNZ4, A0A2P6RTG0, A0A2P6S2A0, A0A2P6S2H8, A0A2P6S611, A0A2P6S7D0, A0A2P6S8C1, A0A2P6SB62
Mixed, incl. AtC3H46-like, RNA recognition motif, and Transcription factor bHLH95-like, basic helix-loop-helix domain: A0A2P6P3U9, A0A2P6P5W2, A0A2P6PBS1, A0A2P6PM91, A0A2P6QHY4, A0A2P6QZW5, A0A2P6RK52, A0A2P6S7D0, A0A2P6S8C1, A0A2P6SB62
Mixed, incl. Transcription factor bHLH95-like, basic helix-loop-helix domain, and Ion influx/efflux at host-pathogen interface: A0A2P6P5W2, A0A2P6PBS1, A0A2P6QHY4, A0A2P6S7D0, A0A2P6SB62
Mixed, incl. AtC3H46-like, RNA recognition motif, and Wall-associated receptor kinase C-terminal: A0A2P6P3U9, A0A2P6PM91, A0A2P6QZW5, A0A2P6RK52, A0A2P6S8C1
Mostly uncharacterized, incl. DNA-binding domain, and Phloem transport: A0A2P6PVU9, A0A2P6PWL8, A0A2P6Q1L0, A0A2P6QGX9, A0A2P6QKP6, A0A2P6QSJ3, A0A2P6QTX7, A0A2P6R3V0, A0A2P6RLF3, A0A2P6RTG0, A0A2P6S611
Mixed, incl. Phloem transport, and Protein WVD2-like 7: A0A2P6PWL8, A0A2P6Q1L0, A0A2P6QSJ3, A0A2P6RLF3, A0A2P6RTG0, A0A2P6S611
Mixed, incl. DNA-binding domain, and Myosin-binding protein: A0A2P6PVU9, A0A2P6QGX9, A0A2P6QKP6, A0A2P6QTX7, A0A2P6R3V0
Mostly uncharacterized, incl. WEB family, and Regulation of exocyst localization: A0A2P6P2U5, A0A2P6PAE3, A0A2P6PAQ2, A0A2P6PAR8, A0A2P6PAS6, A0A2P6PAT0, A0A2P6PX99, A0A2P6PZD4, A0A2P6QDY8, A0A2P6QFE9, A0A2P6QSP5, A0A2P6R398, A0A2P6R9F1, A0A2P6RGP0, A0A2P6RL39, A0A2P6RPZ5, A0A2P6RT37, A0A2P6RXT9, A0A2P6SC07, A0A2P6SI22, A0A2P6SNY6
Mostly uncharacterized, incl. PWWP domain containing protein PWWP2-like, and Myosin-binding protein: A0A2P6PAE3, A0A2P6PAR8, A0A2P6PAS6, A0A2P6PAT0, A0A2P6PZD4, A0A2P6QDY8, A0A2P6QFE9, A0A2P6QSP5, A0A2P6R398, A0A2P6R9F1, A0A2P6RGP0, A0A2P6RL39, A0A2P6RXT9, A0A2P6SC07, A0A2P6SI22
Mixed, incl. PWWP domain containing protein PWWP2-like, and Myb/SANT-like DNA-binding domain: A0A2P6PAR8, A0A2P6PAS6, A0A2P6PZD4, A0A2P6QFE9, A0A2P6RL39, A0A2P6RXT9, A0A2P6SC07, A0A2P6SI22
Mixed, incl. Regulation of exocyst localization, and Uncharacterized protein At4g38062-like: A0A2P6P2U5, A0A2P6PX99, A0A2P6RPZ5, A0A2P6RT37, A0A2P6SNY6
Mixed, incl. WPP domain-associated protein, and Kunitz inhibitor STI-like superfamily: A0A2P6PRA3, A0A2P6Q443, A0A2P6Q645, A0A2P6Q652, A0A2P6Q657, A0A2P6Q677, A0A2P6Q7I2, A0A2P6Q9J0, A0A2P6Q9L2, A0A2P6QWP5, A0A2P6R6W8, A0A2P6RLX6, A0A2P6RZY0, A0A2P6S669, A0A2P6SLT5, A0A2P6SN64
Mixed, incl. WPP domain-associated protein, and Kunitz inhibitor STI-like superfamily: A0A2P6PRA3, A0A2P6Q645, A0A2P6Q652, A0A2P6Q657, A0A2P6Q677, A0A2P6Q9J0, A0A2P6Q9L2, A0A2P6QWP5, A0A2P6R6W8, A0A2P6S669, A0A2P6SN64
Mixed, incl. WPP domain-associated protein, and Kunitz inhibitor STI-like superfamily: A0A2P6PRA3, A0A2P6Q645, A0A2P6Q652, A0A2P6Q9J0, A0A2P6R6W8, A0A2P6SN64
Mixed, incl. Mediator of RNA polymerase II transcription subunit 26a/b-like, and PDDEXK-like family of unknown function: A0A2P6Q443, A0A2P6Q7I2, A0A2P6RLX6, A0A2P6RZY0, A0A2P6SLT5
Mixed, incl. Protein BPS1, chloroplastic, and Domain of unknown function DUF4378: A0A2P6P341, A0A2P6P4D4, A0A2P6PBK6, A0A2P6PD12, A0A2P6PHC7, A0A2P6PI07, A0A2P6PIE7, A0A2P6PIS7, A0A2P6PL13, A0A2P6PMK0, A0A2P6PT34, A0A2P6PT35, A0A2P6PT43, A0A2P6PT48, A0A2P6PT83, A0A2P6PUK7, A0A2P6PVW1, A0A2P6PWJ3, A0A2P6PXX4, A0A2P6PXX7, A0A2P6PXY3, A0A2P6PY14, A0A2P6PZB3, A0A2P6PZU0, A0A2P6Q2Y1, A0A2P6Q496, A0A2P6Q5Y7, A0A2P6QFV6, A0A2P6R1I4, A0A2P6R1R9, A0A2P6R664, A0A2P6R8H9, A0A2P6R9E9, A0A2P6RBL0, A0A2P6REP5, A0A2P6RZZ2, A0A2P6S3J7, A0A2P6S6X3, A0A2P6SJT5, A0A2P6SMW5, A0A2P6SPP9
Mixed, incl. Protein BPS1, chloroplastic, and Domain of unknown function DUF4378: A0A2P6P341, A0A2P6P4D4, A0A2P6PD12, A0A2P6PHC7, A0A2P6PI07, A0A2P6PIE7, A0A2P6PMK0, A0A2P6PT34, A0A2P6PT35, A0A2P6PT48, A0A2P6PT83, A0A2P6PUK7, A0A2P6PVW1, A0A2P6PZB3, A0A2P6PZU0, A0A2P6Q496, A0A2P6QFV6, A0A2P6R1I4, A0A2P6R1R9, A0A2P6R8H9, A0A2P6R9E9, A0A2P6RBL0, A0A2P6RZZ2, A0A2P6S6X3, A0A2P6SJT5, A0A2P6SMW5
Mixed, incl. Domain of unknown function DUF4378, and Protein BPS1, chloroplastic: A0A2P6P341, A0A2P6P4D4, A0A2P6PD12, A0A2P6PHC7, A0A2P6PI07, A0A2P6PIE7, A0A2P6PT35, A0A2P6PT48, A0A2P6PT83, A0A2P6PUK7, A0A2P6PVW1, A0A2P6PZB3, A0A2P6PZU0, A0A2P6QFV6, A0A2P6R1I4, A0A2P6R1R9, A0A2P6R8H9, A0A2P6R9E9, A0A2P6RBL0, A0A2P6S6X3, A0A2P6SMW5
Mixed, incl. DUF3741-associated sequence motif, and Protein BPS1, chloroplastic: A0A2P6P341, A0A2P6P4D4, A0A2P6PD12, A0A2P6PI07, A0A2P6PIE7, A0A2P6PT35, A0A2P6PT48, A0A2P6PT83, A0A2P6PUK7, A0A2P6PVW1, A0A2P6QFV6, A0A2P6R1I4, A0A2P6R1R9, A0A2P6R8H9, A0A2P6R9E9, A0A2P6SMW5
Mixed, incl. DUF3741-associated sequence motif, and C-20 gibberellin 2-beta-dioxygenase activity: A0A2P6P341, A0A2P6P4D4, A0A2P6PIE7, A0A2P6PT83, A0A2P6PUK7, A0A2P6R1I4
Mixed, incl. Translation repressor activity, and KIP1-like protein: A0A2P6PT35, A0A2P6PVW1, A0A2P6QFV6, A0A2P6R1R9, A0A2P6R9E9, A0A2P6SMW5
Mixed, incl. GET complex, and ANTH domain: A0A2P6PHC7, A0A2P6PZB3, A0A2P6PZU0, A0A2P6RBL0, A0A2P6S6X3
Mostly uncharacterized, incl. mTERF, and WPP domain-interacting tail-anchored protein: A0A2P6PBK6, A0A2P6PIS7, A0A2P6PL13, A0A2P6PT43, A0A2P6PWJ3, A0A2P6PXX4, A0A2P6PXX7, A0A2P6PXY3, A0A2P6PY14, A0A2P6Q2Y1, A0A2P6Q5Y7, A0A2P6R664, A0A2P6REP5, A0A2P6S3J7, A0A2P6SPP9
Mixed, incl. WPP domain-interacting tail-anchored protein, and ENT domain: A0A2P6PBK6, A0A2P6PL13, A0A2P6PT43, A0A2P6PXX7, A0A2P6PXY3, A0A2P6PY14, A0A2P6Q2Y1, A0A2P6Q5Y7, A0A2P6REP5, A0A2P6S3J7
Domain of unknown function DUF630, and Salt stress response/antifungal: A0A2P6PBK6, A0A2P6PXX7, A0A2P6Q2Y1, A0A2P6Q5Y7, A0A2P6REP5
Mixed, incl. WPP domain-interacting tail-anchored protein, and ENT domain: A0A2P6PL13, A0A2P6PT43, A0A2P6PXY3, A0A2P6PY14, A0A2P6S3J7
Mostly uncharacterized, incl. Very long-chain fatty acid biosynthetic process, and Protein BRANCHLESS TRICHOME-like: A0A2P6P248, A0A2P6P452, A0A2P6P6K5, A0A2P6P6N0, A0A2P6PAY1, A0A2P6PG26, A0A2P6PG44, A0A2P6PGQ2, A0A2P6PGQ6, A0A2P6PGR3, A0A2P6PGR4, A0A2P6PH71, A0A2P6PII7, A0A2P6PMR1, A0A2P6PTL6, A0A2P6PX94, A0A2P6PZH7, A0A2P6Q091, A0A2P6Q2P8, A0A2P6Q8Z3, A0A2P6QCA0, A0A2P6QET6, A0A2P6QFD4, A0A2P6QIK2, A0A2P6QWT1, A0A2P6QZN2, A0A2P6R047, A0A2P6R376, A0A2P6R8J7, A0A2P6RLV4, A0A2P6RQI3, A0A2P6RVT4, A0A2P6RY47, A0A2P6S502, A0A2P6SJX9, A0A2P6SMC2
Mixed, incl. Very long-chain fatty acid biosynthetic process, and FCS-Like Zinc finger 8/MARD1: A0A2P6P452, A0A2P6P6K5, A0A2P6P6N0, A0A2P6PG26, A0A2P6PG44, A0A2P6PGQ2, A0A2P6PGQ6, A0A2P6PGR3, A0A2P6PGR4, A0A2P6PH71, A0A2P6PTL6, A0A2P6PX94, A0A2P6Q091, A0A2P6Q2P8, A0A2P6Q8Z3, A0A2P6QIK2, A0A2P6QWT1, A0A2P6QZN2, A0A2P6R8J7, A0A2P6RLV4, A0A2P6RY47, A0A2P6S502, A0A2P6SJX9
Mostly uncharacterized, incl. FCS-Like Zinc finger 8/MARD1, and Membrane-associated kinase regulator 2/5: A0A2P6P6K5, A0A2P6P6N0, A0A2P6PG26, A0A2P6PG44, A0A2P6PGR4, A0A2P6PH71, A0A2P6PTL6, A0A2P6PX94, A0A2P6Q091, A0A2P6Q2P8, A0A2P6Q8Z3, A0A2P6QIK2, A0A2P6QWT1, A0A2P6QZN2, A0A2P6R8J7, A0A2P6RLV4, A0A2P6S502, A0A2P6SJX9
Mixed, incl. FCS-Like Zinc finger 8/MARD1, and Membrane-associated kinase regulator 2/5: A0A2P6P6K5, A0A2P6PG44, A0A2P6PGR4, A0A2P6PX94, A0A2P6QIK2, A0A2P6QWT1, A0A2P6QZN2, A0A2P6R8J7, A0A2P6RLV4, A0A2P6SJX9
Mixed, incl. Transmembrane protein At5g59350-like, and Glycine-rich domain-containing protein-like: A0A2P6PG44, A0A2P6PGR4, A0A2P6QIK2, A0A2P6R8J7, A0A2P6RLV4
Mixed, incl. FCS-Like Zinc finger 8/MARD1, and Membrane-associated kinase regulator 2/5: A0A2P6P6K5, A0A2P6PX94, A0A2P6QWT1, A0A2P6QZN2, A0A2P6SJX9
Mostly uncharacterized, incl. Domain in the N-terminus of transcription elongation factor S-II (and elsewhere), and Protein BREVIS RADIX-like: A0A2P6P248, A0A2P6PAY1, A0A2P6PII7, A0A2P6PMR1, A0A2P6PZH7, A0A2P6QCA0, A0A2P6QET6, A0A2P6QFD4, A0A2P6R047, A0A2P6R376, A0A2P6RQI3, A0A2P6RVT4, A0A2P6SMC2
